Pathway: Glutathione metabolism - Mycobacterium florentinum
KEGG pathway mfj00480
Organism: Mycobacterium florentinum (Prokaryotes > Bacteria > Actinomycetota > Mycobacterium)
The steps and any description are KEGG's general ones. This genome's genes are matched to them by orthology.
Class: Metabolism > Metabolism of other amino acids

Reactions:
- L-Glutamate => gamma-L-Glutamyl-L-cysteine. ATP + L-Glutamate + L-Cysteine <=> ADP + Orthophosphate + gamma-L-Glutamyl-L-cysteine (R00894, EC 6.3.2.2). Catalysed by glutamate---cysteine ligase: gshA (MFLOJ_39050); glutamate---cysteine ligase / carboxylate-amine ligase: MFLOJ_28440.
- 5-Oxoproline => L-Glutamate. ATP + 5-Oxoproline + 2 H2O <=> ADP + Orthophosphate + L-Glutamate (R00251, EC 3.5.2.9). Catalysed by 5-oxoprolinase (ATP-hydrolysing) subunit A: MFLOJ_40540.
- Glutathione => Glutathione disulfide. Hydrogen peroxide + 2 Glutathione <=> Glutathione disulfide + 2 H2O (R00274, EC 1.11.1.9). Catalysed by glutathione peroxidase: MFLOJ_20770.
- Glutathione => Cys-Gly + L-Glutamate. Glutathione + H2O <=> Cys-Gly + L-Glutamate (R00494, EC 3.4.19.13). Catalysed by gamma-glutamyltranspeptidase / glutathione hydrolase: ggtA (MFLOJ_41910).
- Cys-Gly => Glycine + L-Cysteine. Cys-Gly + H2O <=> L-Cysteine + Glycine (R00899, EC 3.4.11.1, 3.4.11.2). Catalysed by leucyl aminopeptidase: pepA_1 (MFLOJ_01050); aminopeptidase N: pepN (MFLOJ_52140).
- Glutathione + L-Amino acid => (5-L-Glutamyl)-L-amino acid + Cys-Gly. Glutathione + L-Amino acid <=> Cys-Gly + (5-L-Glutamyl)-L-amino acid (R01262, EC 2.3.2.2). Catalysed by gamma-glutamyltranspeptidase / glutathione hydrolase: ggtA.
- R-S-Glutathione => R-S-Cysteinylglycine + L-Glutamate. R-S-Glutathione + H2O <=> R-S-Cysteinylglycine + L-Glutamate (R03916, EC 2.3.2.2). Catalysed by gamma-glutamyltranspeptidase / glutathione hydrolase: ggtA.
- R-S-Cysteinylglycine => S-Substituted L-cysteine + Glycine. R-S-Cysteinylglycine + H2O <=> S-Substituted L-cysteine + Glycine (R04951, EC 3.4.11.1, 3.4.11.2). Catalysed by leucyl aminopeptidase: pepA_1; aminopeptidase N: pepN.
- NADP+ => NADPH. Isocitrate + NADP+ <=> 2-Oxoglutarate + CO2 + NADPH + H+ (R00267, EC 1.1.1.42). Catalysed by isocitrate dehydrogenase: icd (MFLOJ_23000), icd2 (MFLOJ_23010).
- NADP+ => NADPH. 6-Phospho-D-gluconate + NADP+ <=> D-Ribulose 5-phosphate + CO2 + NADPH + H+ (R01528, EC 1.1.1.44). Catalysed by 6-phosphogluconate dehydrogenase: gnd (MFLOJ_06240), gnd2 (MFLOJ_47660).
- NADP+ => NADPH. beta-D-Glucose 6-phosphate + NADP+ <=> D-Glucono-1,5-lactone 6-phosphate + NADPH + H+ (R02736, EC 1.1.1.363, 1.1.1.49). Catalysed by glucose-6-phosphate 1-dehydrogenase: zwf (MFLOJ_04180), zwf2 (MFLOJ_11410), zwf1 (MFLOJ_47650).
- L-Ornithine => Putrescine. L-Ornithine <=> Putrescine + CO2 (R00670, EC 4.1.1.17). Catalysed by ornithine decarboxylase: MFLOJ_36390.
- Putrescine => Spermidine. S-Adenosylmethioninamine + Putrescine <=> 5'-Methylthioadenosine + Spermidine (R01920, EC 2.5.1.16). Catalysed by spermidine synthase: speE (MFLOJ_13020).
- Cadaverine => Aminopropylcadaverine. S-Adenosylmethioninamine + Cadaverine <=> 5'-Methylthioadenosine + Aminopropylcadaverine (R08359, EC 2.5.1.16). Catalysed by spermidine synthase: speE.
